Pathway: Galactose metabolism - Flagellatimonas centrodinii
KEGG pathway fce00052
Organism: Flagellatimonas centrodinii (Prokaryotes > Bacteria > other Gammaproteobacteria > Flagellatimonas)
Derived from the reference map by orthology, which does not show that the pathway is active here.
Class: Metabolism > Carbohydrate metabolism

Reactions
UDP-alpha-D-galactose <=> UDP-glucose. UDP-glucose <=> UDP-alpha-D-galactose (R00291, EC 5.1.3.2). Catalysed by UDP-glucose 4-epimerase: JN531_008615.
D-Glucose 1-phosphate <=> UDP-glucose. UTP + D-Glucose 1-phosphate <=> Diphosphate + UDP-glucose (R00289, EC 2.7.7.9). Catalysed by UTP--glucose-1-phosphate uridylyltransferase: galU (JN531_015475).
D-Glucose 1-phosphate <=> alpha-D-Glucose 6-phosphate (R00959, EC 5.4.2.2). Catalysed by phosphoglucomutase: JN531_011935.
